Organism: Calcarius ornatus. Proteins placed by automatic annotation (unreviewed entries).

Sub-pathway: 5-phospho-alpha-D-ribose 1-diphosphate from D-ribose 5-phosphate (route I)
Step 1 of 1: ribose-phosphate diphosphokinase (EC 2.7.6.1). Genes: Prps2 (CALORN_R12228, A0A851ZHR8)
  D-ribose 5-phosphate + ATP = 5-phospho-alpha-D-ribose 1-diphosphate + AMP + H(+) [RHEA:15609]

Pathway: 5-phospho-alpha-D-ribose 1-diphosphate biosynthesis (metabolic intermediate biosynthesis) in Calcarius ornatus.
